CDP-diacylglycerol biosynthesis in Paludibacterium denitrificans

Class: Phospholipid metabolism. Proteins placed by automatic annotation (unreviewed entries).

Sub-pathway: CDP-diacylglycerol from sn-glycerol 3-phosphate
Step 3 of 3: phosphatidate cytidylyltransferase (EC 2.7.7.41). Genes: GKE73_00450 (A0A844GAN8)
  a 1,2-diacyl-sn-glycero-3-phosphate + CTP + H(+) = a CDP-1,2-diacyl-sn-glycerol + diphosphate [RHEA:16229]
